Oxidative phosphorylation in Corythaixoides concolor

Class: Energy metabolism. Proteins placed by automatic annotation (unreviewed entries).

Other members. Genes: Cox4i1 (CORCON_R03130, A0A7L0F1Y5), Cox7b (CORCON_R01887, A0A7L0F6V3), Cox6a1 (CORCON_R03602, A0A7L0FQK0), Cox5a (CORCON_R08167, A0A7L0FTL2), Cox7c (CORCON_R11816, A0A7L0FV88)
